A KEGG organism pathway
Organism: Peptoclostridium acidaminophilum (Prokaryotes > Bacteria > Clostridia > Peptoclostridium)
Projected from a reference pathway through KEGG orthologs, so not all of it need apply to this organism.

[Reaction sequence 1]
(1) Acetyl-[acyl-carrier protein] + Malonyl-[acyl-carrier protein] => Acetoacetyl-[acp]. Acetyl-[acyl-carrier protein] + Malonyl-[acyl-carrier protein] <=> Acetoacetyl-[acp] + CO2 + Acyl-carrier protein (R04355, EC 2.3.1.179). Catalysed by 3-oxoacyl-[acyl-carrier-protein] synthase II: fabF (EAL2_c11950).
(2) Acetoacetyl-[acp] <=> (3R)-3-Hydroxybutanoyl-[acyl-carrier protein]. (3R)-3-Hydroxybutanoyl-[acyl-carrier protein] + NADP+ <=> Acetoacetyl-[acp] + NADPH + H+ (R04533, EC 1.1.1.100). Catalysed by 3-oxoacyl-[acyl-carrier protein] reductase: fabG2 (EAL2_c17230), fabG1 (EAL2_c11930).
(3) (3R)-3-Hydroxybutanoyl-[acyl-carrier protein] <=> But-2-enoyl-[acyl-carrier protein]. (3R)-3-Hydroxybutanoyl-[acyl-carrier protein] <=> But-2-enoyl-[acyl-carrier protein] + H2O (R04428, EC 4.2.1.59). Catalysed by 3-hydroxyacyl-[acyl-carrier-protein] dehydratase: fabZ (EAL2_c03040).
(4) But-2-enoyl-[acyl-carrier protein] <=> Butyryl-[acp]. Butyryl-[acp] + NAD+ <=> But-2-enoyl-[acyl-carrier protein] + NADH + H+ (R04429, EC 1.3.1.9). Catalysed by enoyl-[acyl-carrier protein] reductase II: EAL2_c11910.
(5) Butyryl-[acp] + Malonyl-[acyl-carrier protein] => 3-Oxohexanoyl-[acp]. Butyryl-[acp] + Malonyl-[acyl-carrier protein] <=> 3-Oxohexanoyl-[acp] + CO2 + Acyl-carrier protein (R04952, EC 2.3.1.179). Catalysed by 3-oxoacyl-[acyl-carrier-protein] synthase II: fabF.
(6) 3-Oxohexanoyl-[acp] <=> (3R)-3-Hydroxyhexanoyl-[acyl-carrier protein]. (3R)-3-Hydroxyhexanoyl-[acyl-carrier protein] + NADP+ <=> 3-Oxohexanoyl-[acp] + NADPH + H+ (R04953, EC 1.1.1.100). Catalysed by 3-oxoacyl-[acyl-carrier protein] reductase: fabG2, fabG1.
(7) (3R)-3-Hydroxyhexanoyl-[acyl-carrier protein] <=> trans-Hex-2-enoyl-[acp]. (3R)-3-Hydroxyhexanoyl-[acyl-carrier protein] <=> trans-Hex-2-enoyl-[acp] + H2O (R04954, EC 4.2.1.59). Catalysed by 3-hydroxyacyl-[acyl-carrier-protein] dehydratase: fabZ.
(8) trans-Hex-2-enoyl-[acp] <=> Hexanoyl-[acp]. Hexanoyl-[acp] + NAD+ <=> trans-Hex-2-enoyl-[acp] + NADH + H+ (R04955, EC 1.3.1.9). Catalysed by enoyl-[acyl-carrier protein] reductase II: EAL2_c11910.
(9) Hexanoyl-[acp] + Malonyl-[acyl-carrier protein] => 3-Oxooctanoyl-[acp]. Hexanoyl-[acp] + Malonyl-[acyl-carrier protein] <=> 3-Oxooctanoyl-[acp] + CO2 + Acyl-carrier protein (R04957, EC 2.3.1.179). Catalysed by 3-oxoacyl-[acyl-carrier-protein] synthase II: fabF.
(10) 3-Oxooctanoyl-[acp] <=> (3R)-3-Hydroxyoctanoyl-[acyl-carrier protein]. (3R)-3-Hydroxyoctanoyl-[acyl-carrier protein] + NADP+ <=> 3-Oxooctanoyl-[acp] + NADPH + H+ (R04536, EC 1.1.1.100). Catalysed by 3-oxoacyl-[acyl-carrier protein] reductase: fabG2, fabG1.
(11) (3R)-3-Hydroxyoctanoyl-[acyl-carrier protein] <=> trans-Oct-2-enoyl-[acp]. (3R)-3-Hydroxyoctanoyl-[acyl-carrier protein] <=> trans-Oct-2-enoyl-[acp] + H2O (R04537, EC 4.2.1.59). Catalysed by 3-hydroxyacyl-[acyl-carrier-protein] dehydratase: fabZ.
(12) trans-Oct-2-enoyl-[acp] <=> Octanoyl-[acp]. Octanoyl-[acp] + NAD+ <=> trans-Oct-2-enoyl-[acp] + NADH + H+ (R04958, EC 1.3.1.9). Catalysed by enoyl-[acyl-carrier protein] reductase II: EAL2_c11910.
(13) Octanoyl-[acp] + Malonyl-[acyl-carrier protein] => 3-Oxodecanoyl-[acp]. Octanoyl-[acp] + Malonyl-[acyl-carrier protein] <=> 3-Oxodecanoyl-[acp] + CO2 + Acyl-carrier protein (R04960, EC 2.3.1.179). Catalysed by 3-oxoacyl-[acyl-carrier-protein] synthase II: fabF.
(14) 3-Oxodecanoyl-[acp] <=> (3R)-3-Hydroxydecanoyl-[acyl-carrier protein]. (3R)-3-Hydroxydecanoyl-[acyl-carrier protein] + NADP+ <=> 3-Oxodecanoyl-[acp] + NADPH (R04534, EC 1.1.1.100). Catalysed by 3-oxoacyl-[acyl-carrier protein] reductase: fabG2, fabG1.
(15) (3R)-3-Hydroxydecanoyl-[acyl-carrier protein] <=> trans-Dec-2-enoyl-[acp]. (3R)-3-Hydroxydecanoyl-[acyl-carrier protein] <=> trans-Dec-2-enoyl-[acp] + H2O (R04535, EC 4.2.1.59). Catalysed by 3-hydroxyacyl-[acyl-carrier-protein] dehydratase: fabZ.
(16) trans-Dec-2-enoyl-[acp] <=> Decanoyl-[acp]. Decanoyl-[acp] + NAD+ <=> trans-Dec-2-enoyl-[acp] + NADH + H+ (R04961, EC 1.3.1.9). Catalysed by enoyl-[acyl-carrier protein] reductase II: EAL2_c11910.
(17) Decanoyl-[acp] + Malonyl-[acyl-carrier protein] => 3-Oxododecanoyl-[acp]. Decanoyl-[acp] + Malonyl-[acyl-carrier protein] <=> 3-Oxododecanoyl-[acp] + CO2 + Acyl-carrier protein (R04963, EC 2.3.1.179). Catalysed by 3-oxoacyl-[acyl-carrier-protein] synthase II: fabF.
(18) 3-Oxododecanoyl-[acp] <=> (3R)-3-Hydroxydodecanoyl-[acyl-carrier protein]. (3R)-3-Hydroxydodecanoyl-[acyl-carrier protein] + NADP+ <=> 3-Oxododecanoyl-[acp] + NADPH + H+ (R04964, EC 1.1.1.100). Catalysed by 3-oxoacyl-[acyl-carrier protein] reductase: fabG2, fabG1.
(19) (3R)-3-Hydroxydodecanoyl-[acyl-carrier protein] <=> trans-Dodec-2-enoyl-[acp]. (3R)-3-Hydroxydodecanoyl-[acyl-carrier protein] <=> trans-Dodec-2-enoyl-[acp] + H2O (R04965, EC 4.2.1.59). Catalysed by 3-hydroxyacyl-[acyl-carrier-protein] dehydratase: fabZ.
(20) trans-Dodec-2-enoyl-[acp] <=> Dodecanoyl-[acyl-carrier protein]. Dodecanoyl-[acyl-carrier protein] + NAD+ <=> trans-Dodec-2-enoyl-[acp] + NADH + H+ (R04724, EC 1.3.1.9). Catalysed by enoyl-[acyl-carrier protein] reductase II: EAL2_c11910.
(21) Dodecanoyl-[acyl-carrier protein] + Malonyl-[acyl-carrier protein] => 3-Oxotetradecanoyl-[acp]. Dodecanoyl-[acyl-carrier protein] + Malonyl-[acyl-carrier protein] <=> 3-Oxotetradecanoyl-[acp] + CO2 + Acyl-carrier protein (R04726, EC 2.3.1.179). Catalysed by 3-oxoacyl-[acyl-carrier-protein] synthase II: fabF.
(22) 3-Oxotetradecanoyl-[acp] <=> (3R)-3-Hydroxytetradecanoyl-[acyl-carrier protein]. (3R)-3-Hydroxytetradecanoyl-[acyl-carrier protein] + NADP+ <=> 3-Oxotetradecanoyl-[acp] + NADPH + H+ (R04566, EC 1.1.1.100). Catalysed by 3-oxoacyl-[acyl-carrier protein] reductase: fabG2, fabG1.
(23) (3R)-3-Hydroxytetradecanoyl-[acyl-carrier protein] <=> trans-Tetradec-2-enoyl-[acp]. (3R)-3-Hydroxytetradecanoyl-[acyl-carrier protein] <=> trans-Tetradec-2-enoyl-[acp] + H2O (R04568, EC 4.2.1.59). Catalysed by 3-hydroxyacyl-[acyl-carrier-protein] dehydratase: fabZ.
(24) trans-Tetradec-2-enoyl-[acp] <=> Tetradecanoyl-[acp]. Tetradecanoyl-[acp] + NAD+ <=> trans-Tetradec-2-enoyl-[acp] + NADH + H+ (R04966, EC 1.3.1.9). Catalysed by enoyl-[acyl-carrier protein] reductase II: EAL2_c11910.
(25) Tetradecanoyl-[acp] + Malonyl-[acyl-carrier protein] => 3-Oxohexadecanoyl-[acp]. Tetradecanoyl-[acp] + Malonyl-[acyl-carrier protein] <=> 3-Oxohexadecanoyl-[acp] + CO2 + Acyl-carrier protein (R04968, EC 2.3.1.179). Catalysed by 3-oxoacyl-[acyl-carrier-protein] synthase II: fabF.
(26) 3-Oxohexadecanoyl-[acp] <=> (3R)-3-Hydroxypalmitoyl-[acyl-carrier protein]. (3R)-3-Hydroxypalmitoyl-[acyl-carrier protein] + NADP+ <=> 3-Oxohexadecanoyl-[acp] + NADPH + H+ (R04543, EC 1.1.1.100). Catalysed by 3-oxoacyl-[acyl-carrier protein] reductase: fabG2, fabG1.
(27) (3R)-3-Hydroxypalmitoyl-[acyl-carrier protein] <=> trans-Hexadec-2-enoyl-[acp]. (3R)-3-Hydroxypalmitoyl-[acyl-carrier protein] <=> trans-Hexadec-2-enoyl-[acp] + H2O (R04544, EC 4.2.1.59). Catalysed by 3-hydroxyacyl-[acyl-carrier-protein] dehydratase: fabZ.
(28) trans-Hexadec-2-enoyl-[acp] <=> Hexadecanoyl-[acp]. Hexadecanoyl-[acp] + NAD+ <=> trans-Hexadec-2-enoyl-[acp] + NADH + H+ (R04969, EC 1.3.1.9). Catalysed by enoyl-[acyl-carrier protein] reductase II: EAL2_c11910.

[Reaction sequence 2 (genes listed for only part of it)]
(1) Acetyl-CoA <=> Malonyl-CoA. ATP + Acetyl-CoA + HCO3- <=> ADP + Orthophosphate + Malonyl-CoA (R00742, EC 6.4.1.2). Catalysed by acetyl-CoA carboxylase, biotin carboxylase subunit: accC (EAL2_c20880); acetyl-CoA carboxylase carboxyl transferase subunit alpha: accA (EAL2_c20860); acetyl-CoA carboxylase carboxyl transferase subunit beta: accD (EAL2_c20870); acetyl-CoA carboxylase biotin carboxyl carrier protein: EAL2_c20890.
(2) Malonyl-CoA => Malonyl-[acyl-carrier protein]. Malonyl-CoA + Acyl-carrier protein <=> CoA + Malonyl-[acyl-carrier protein] (R01626, EC 2.3.1.39). Catalysed by [acyl-carrier-protein] S-malonyltransferase: fabD (EAL2_c11920).
(3) From the substrate of step 1: Acetyl-CoA => Acetyl-[acyl-carrier protein]. Reaction R01624. No gene is listed for this step.
(4) Acetyl-[acyl-carrier protein] + Malonyl-[acyl-carrier protein] => Acetoacetyl-[acp]. Reaction R04355 (fabF), as in step 1 of reaction sequence 1.
  Alternative to steps 3-4: Acetyl-CoA + Malonyl-[acyl-carrier protein] => Acetoacetyl-[acp]. Acetyl-CoA + Malonyl-[acyl-carrier protein] <=> Acetoacetyl-[acp] + CoA + CO2 (R10707, EC 2.3.1.180). Catalysed by 3-oxoacyl-[acyl-carrier-protein] synthase III: fabH (EAL2_c11890).

[Further reactions]
  Acyl-[acyl-carrier protein] + Malonyl-[acyl-carrier protein] => 3-Oxoacyl-[acyl-carrier protein]. Acyl-[acyl-carrier protein] + Malonyl-[acyl-carrier protein] <=> 3-Oxoacyl-[acyl-carrier protein] + CO2 + Acyl-carrier protein (R02768, EC 2.3.1.179). Catalysed by 3-oxoacyl-[acyl-carrier-protein] synthase II: fabF.
  3-Oxoacyl-[acyl-carrier protein] <=> (3R)-3-Hydroxyacyl-[acyl-carrier protein]. (3R)-3-Hydroxyacyl-[acyl-carrier protein] + NADP+ <=> 3-Oxoacyl-[acyl-carrier protein] + NADPH + H+ (R02767, EC 1.1.1.100). Catalysed by 3-oxoacyl-[acyl-carrier protein] reductase: fabG2, fabG1.
  (3R)-3-Hydroxyacyl-[acyl-carrier protein] <=> trans-2,3-Dehydroacyl-[acyl-carrier protein]. (3R)-3-Hydroxyacyl-[acyl-carrier protein] <=> trans-2,3-Dehydroacyl-[acyl-carrier protein] + H2O (R10208, EC 4.2.1.59). Catalysed by 3-hydroxyacyl-[acyl-carrier-protein] dehydratase: fabZ.
  trans-2,3-Dehydroacyl-[acyl-carrier protein] <=> Acyl-[acyl-carrier protein]. Acyl-[acyl-carrier protein] + NAD+ <=> trans-2,3-Dehydroacyl-[acyl-carrier protein] + NADH + H+ (R01403, EC 1.3.1.9). Catalysed by enoyl-[acyl-carrier protein] reductase II: EAL2_c11910.
  Hexadecanoyl-[acp] + Malonyl-[acyl-carrier protein] => 3-Oxostearoyl-[acp]. Hexadecanoyl-[acp] + Malonyl-[acyl-carrier protein] <=> 3-Oxostearoyl-[acp] + Acyl-carrier protein + CO2 (R07762, EC 2.3.1.179). Catalysed by 3-oxoacyl-[acyl-carrier-protein] synthase II: fabF.
  3-Oxostearoyl-[acp] <=> (3R)-3-Hydroxyoctadecanoyl-[acyl-carrier protein]. 3-Oxostearoyl-[acp] + NADPH + H+ <=> (3R)-3-Hydroxyoctadecanoyl-[acyl-carrier protein] + NADP+ (R07763, EC 1.1.1.100). Catalysed by 3-oxoacyl-[acyl-carrier protein] reductase: fabG2, fabG1.
  (3R)-3-Hydroxyoctadecanoyl-[acyl-carrier protein] <=> (2E)-Octadecenoyl-[acp]. (3R)-3-Hydroxyoctadecanoyl-[acyl-carrier protein] <=> (2E)-Octadecenoyl-[acp] + H2O (R07764, EC 2.3.1.-, 4.2.1.-). Catalysed by 3-hydroxyacyl-[acyl-carrier-protein] dehydratase: fabZ.
  (2E)-Octadecenoyl-[acp] <=> Octadecanoyl-[acyl-carrier protein]. (2E)-Octadecenoyl-[acp] + NADH + H+ <=> Octadecanoyl-[acyl-carrier protein] + NAD+ (R07765, EC 1.3.1.9). Catalysed by enoyl-[acyl-carrier protein] reductase II: EAL2_c11910.

[Other genes on the map]
  acpP1 (EAL2_c09540): acyl carrier protein 2 [K02078]
  acpP2 (EAL2_c11940): acyl carrier protein 2 [K02078]

Name of this pathway: Fatty acid biosynthesis - Peptoclostridium acidaminophilum
KEGG pathway eac00061
Class: Metabolism > Lipid metabolism

[Modules complete in this genome]
  Fatty acid biosynthesis, initiation (M00082)
  Fatty acid biosynthesis, elongation (M00083)
